Protein modification > phosphorylation > TKL protein kinase superfamily > receptor-like protein kinase (RLCK-IV)
Magnolia biondii, MapMan bin assignment (PLAZA 5.0)

Identifier: 18.4.1.34
Parent bin: Protein modification > phosphorylation > TKL protein kinase superfamily

Genes assigned to this bin (2):
- MBI15_g16752_MAGBIO
- MBI18_g32045_MAGBIO
